Amino acid metabolism > biosynthesis > pyruvate family > pyruvate-derived amino acids > leucine > isopropylmalate isomerase heterodimer > small subunit
Sorghum bicolor, MapMan bin assignment (PLAZA 5.0)

Identifier: 4.1.3.2.5.2.2
Parent bin: Amino acid metabolism > biosynthesis > pyruvate family > pyruvate-derived amino acids > leucine > isopropylmalate isomerase heterodimer

Genes assigned to this bin (1):
- LOC8073966 (3-isopropylmalate dehydratase small subunit 3)
